Organism: Rattus norvegicus (translated from human by orthology)
Evidence: text mining, prediction, high-throughput screens or automatic expansion of pathway diagrams; not curated as such by hand

Text-mined or predicted regulation:
- Transcription factors without a cited paper, each regulates transcription of [this gene product]: A0A8I5ZMQ8 [ARACNe-GTEx, PAZAR, DoRothEA confidence D]; Ets1 [JASPAR, PAZAR, DoRothEA confidence C]; Fos [PAZAR, DoRothEA confidence D]

Target: Cxh3orf38
Identifier: A0A8I6ATJ9